Organism: Candidatus Marinarcus aquaticus. Proteins placed by automatic annotation (unreviewed entries).

Sub-pathway: FAD from FMN
Step 1 of 1: FAD synthase (EC 2.7.7.2); riboflavin kinase (EC 2.7.1.26). Genes: CRV04_10310 (A0A4V1LNQ4)
  FMN + ATP + H(+) = FAD + diphosphate [RHEA:17237]
  riboflavin + ATP = FMN + ADP + H(+) [RHEA:14357]

Pathway: FAD biosynthesis (cofactor biosynthesis) in Candidatus Marinarcus aquaticus.
